A KEGG organism pathway
Organism: Physeter macrocephalus (sperm whale) (Eukaryotes > Animals > Mammals > Artiodactyla)
Projected from a reference pathway through KEGG orthologs, so not all of it need apply to this organism.

[Interactions and regulation (reference wiring, genes placed by orthology)]
- DLL1/DLL4/DLL3 activates NOTCH3.
- NOTCH3 activates the complex of MAML1/MAML2/MAML3 + RBPJL/102980498 [RBPSUH]/102996082 [RBPSUH] and the complex of NFKB1 + RELA.
- The complex of NFKB1 + RELA induces expression of IFNG.
- The complex of MAML1/MAML2/MAML3 + RBPJL/102980498 [RBPSUH]/102996082 [RBPSUH] induces expression of TBX21.
- IFNG activates IFNGR1/IFNGR2.
- IFNGR1/IFNGR2 activates STAT1.
- IFNGR1/IFNGR2 binds JAK1/JAK2.
- STAT1 induces expression of TBX21, IFNG and IL12RB1/102991572 [IL12RB2].
- IL12A/IL12B activates IL12RB1/102991572 [IL12RB2].
- IL12RB1/102991572 [IL12RB2] activates STAT4.
- IL12RB1/102991572 [IL12RB2] binds JAK2 and TYK2.
- STAT4 induces expression of TBX21, IFNG and IL12RB1/102991572 [IL12RB2].
- LCK activates ZAP70.
- ZAP70 activates LAT.
- LAT activates PLCG1.
- PLCG1 activates D-myo-Inositol 1,4,5-trisphosphate and Diacylglycerol.
- Diacylglycerol activates PRKCQ.
- PRKCQ indirectly activates CHUK group (CHUK, IKBKB, IKBKG, 114485485 [IKBKG]).
- CHUK group phosphorylates NFKBIB/NFKBIA/NFKBIE.
- Calcium cation activates PPP3CC group (PPP3CC, PPP3CB, PPP3CA, PPP3R2, PPP3R1).
- PPP3CC group activates NFATC2 group (NFATC2, NFATC1, NFATC3, 102988344 [NFATC1]) by dephosphorylation.
- NFATC2 group induces expression of TBX21, IFNG, IL12RB1/102991572 [IL12RB2], GATA3, IL2RA, IL4R, IL4, IL2, IL5 and IL13.
- 102973764 [MHC2] group (102973764 [MHC2], 102973944 [MHC2], 102974479 [MHC2], 102976012 [MHC2], 102976287 [MHC2], 102978546 [MHC2], 102992942 [MHC2], 102994322 [MHC2], 102994605 [MHC2]) activates CD247.
- CD247 binds ZAP70.
- MAPK1/MAPK3 activates FOS by phosphorylation.
- FOS induces expression of TBX21, IFNG, IL12RB1/102991572 [IL12RB2], GATA3, IL2RA, IL4R, IL4, IL2, IL5 and IL13.
- NFKB1/RELA dissociates from NFKBIB/NFKBIA/NFKBIE.
- NFKB1/RELA induces expression of TBX21, IFNG, IL12RB1/102991572 [IL12RB2], GATA3, IL2RA, IL4R, IL4, IL2, IL5 and IL13.
- IL2 activates IL2RA/IL2RB/IL2RG.
- IL2RA/IL2RB/IL2RG activates STAT5B/102978994 [STAT5A].
- IL2RA/IL2RB/IL2RG binds JAK1/JAK3.
- STAT5B/102978994 [STAT5A] induces expression of GATA3, IL2RA, IL4R, IL4 and IL2.
- MAPK12 group (MAPK12, MAPK11, MAPK14, MAPK13) activates JUN by phosphorylation.
- JUN induces expression of TBX21, IFNG, IL12RB1/102991572 [IL12RB2], GATA3, IL2RA, IL4R, IL4, IL2, IL5 and IL13.
- MAPK9/MAPK10/MAPK8 activates JUN by phosphorylation.
- IL4 activates IL4R.
- IL4R activates STAT6.
- IL4R binds JAK1/JAK3.
- STAT6 induces expression of GATA3, IL2RA, IL4R, IL4 and IL2.
- GATA3 induces expression of GATA3, IL2RA, IL4R, IL4, IL2, IL5, IL13 and MAF.
- GATA3 inhibits TBX21.
- GATA3 represses expression of IL12RB1/102991572 [IL12RB2].
- TBX21 induces expression of IFNG and IL12RB1/102991572 [IL12RB2].
- TBX21 represses expression of GATA3 and IL4.
- TBX21 binds RUNX3.
- JAG1/JAG2 activates NOTCH1/NOTCH2.
- NOTCH1/NOTCH2 activates the complex of MAML1/MAML2/MAML3 + RBPJL/102980498 [RBPSUH]/102996082 [RBPSUH].
- The complex of MAML1/MAML2/MAML3 + RBPJL/102980498 [RBPSUH]/102996082 [RBPSUH] induces expression of GATA3 and IL4.
- MAF induces expression of IL2RA, IL4R and IL4.

[Genes]
- PPP3CC (102973173): serine/threonine-protein phosphatase 2B catalytic subunit gamma isoform isoform X2 [K04348; EC 3.1.3.16]
- NFKBIA (102973672): NF-kappa-B inhibitor alpha [K04734]
- 102973764: MHC class II antigen [K06752]
- 102973944: MHC class II antigen [K06752]
- JAG1 (102974158): protein jagged-1 isoform X1 [K06052]
- RELA (102974198): transcription factor p65 isoform X1 [K04735]
- 102974479: MHC class II antigen [K06752]
- IL2RA (102974550): interleukin-2 receptor subunit alpha [K05068]
- NOTCH3 (102974641): neurogenic locus notch homolog protein 3 isoform X2 [K20995]
- STAT6 (102974661): signal transducer and activator of transcription 6 isoform X1 [K11225]
- GATA3 (102975032): trans-acting T-cell-specific transcription factor GATA-3 isoform X1 [K17895]
- JUN (102975458): transcription factor Jun [K04448]
- 102976012: MHC class II antigen [K06752]
- 102976287: MHC class II antigen [K06752]
- IKBKB (102976706): inhibitor of nuclear factor kappa-B kinase subunit beta [K07209; EC 2.7.11.10]
- STAT4 (102977366): signal transducer and activator of transcription 4 [K11222]
- MAPK9 (102977417): mitogen-activated protein kinase 9 isoform X1 [K04440; EC 2.7.11.24]
- MAPK12 (102977531): mitogen-activated protein kinase 12 isoform X3 [K04441; EC 2.7.11.24]
- STAT1 (102977655): signal transducer and activator of transcription 1-alpha/beta isoform X1 [K11220]
- CHUK (102977668): inhibitor of nuclear factor kappa-B kinase subunit alpha isoform X2 [K04467; EC 2.7.11.10]
- LAT (102977886): linker for activation of T-cells family member 1 isoform X1 [K07362]
- IFNGR1 (102977921): interferon gamma receptor 1 [K05132]
- MAPK11 (102977994): mitogen-activated protein kinase 11 isoform X1 [K04441; EC 2.7.11.24]
- DLL1 (102978082): delta-like protein 1 isoform X1 [K06051]
- 102978546: MHC class II antigen [K06752]
- JAK2 (102978811): tyrosine-protein kinase JAK2 isoform X2 [K04447; EC 2.7.10.2]
- 102978994: signal transducer and activator of transcription 5A [K11223]
- IL4R (102979109): interleukin-4 receptor subunit alpha isoform X1 [K05071]
- CD3E (102979279): T-cell surface glycoprotein CD3 epsilon chain [K06451]
- CD3D (102979567): T-cell surface glycoprotein CD3 delta chain [K06450]
- IL2RG (102979617): cytokine receptor common subunit gamma isoform X1 [K05070]
- CD3G (102980039): T-cell surface glycoprotein CD3 gamma chain [K06452]
- 102980498: recombining binding protein suppressor of hairless isoform X1 [K06053]
- IL12B (102980587): interleukin-12 subunit beta [K05425]
- IKBKG (102980964): NF-kappa-B essential modulator [K07210]
- NFKB1 (102981135): nuclear factor NF-kappa-B p105 subunit isoform X1 [K02580]
- IFNG (102981551): interferon gamma [K04687]
- JAG2 (102981771): protein jagged-2 isoform X5 [K21635]
- NOTCH1 (102982122): neurogenic locus notch homolog protein 1 [K02599]
- IL12A (102982335): interleukin-12 subunit alpha [K05406]
- FOS (102982453): protein c-Fos [K04379]
- PRKCQ (102982768): protein kinase C theta type isoform X3 [K18052; EC 2.7.11.13]
- IL5 (102983351): interleukin-5 [K05428]
- IL4 (102983897): interleukin-4 [K05430]
- NFATC3 (102984161): nuclear factor of activated T-cells, cytoplasmic 3 isoform X1 [K17333]
- MAPK1 (102984305): mitogen-activated protein kinase 1 [K04371; EC 2.7.11.24]
- MAF (102984537): transcription factor Maf [K09035]
- MAPK10 (102984741): mitogen-activated protein kinase 10 [K04440; EC 2.7.11.24]
- TYK2 (102985137): non-receptor tyrosine-protein kinase TYK2 isoform X1 [K11219; EC 2.7.10.2]
- MAML1 (102986756): mastermind-like protein 1 [K06061]
- NFKBIE (102986822): NF-kappa-B inhibitor epsilon [K05872]
- MAML2 (102987479): mastermind-like protein 2 [K06061]
- JAK1 (102988182): tyrosine-protein kinase JAK1 [K11217; EC 2.7.10.2]
- 102988344: nuclear factor of activated T-cells, cytoplasmic 1 [K04446]
- MAML3 (102988559): mastermind-like protein 3 isoform X1 [K06061]
- MAPK3 (102989074): mitogen-activated protein kinase 3 [K04371; EC 2.7.11.24]
- MAPK14 (102989111): mitogen-activated protein kinase 14 isoform X1 [K04441; EC 2.7.11.24]
- IL13 (102989542): interleukin-13 [K05435]
- RBPJL (102989584): recombining binding protein suppressor of hairless-like protein isoform X1 [K06053]
- CD247 (102989597): T-cell surface glycoprotein CD3 zeta chain [K06453]
- JAK3 (102990026): tyrosine-protein kinase JAK3 [K11218; EC 2.7.10.2]
- MAPK13 (102990302): mitogen-activated protein kinase 13 isoform X3 [K04441; EC 2.7.11.24]
- IL2 (102990654): interleukin-2 [K05429]
- NOTCH2 (102990689): neurogenic locus notch homolog protein 2 [K20994]
- PPP3CB (102990815): serine/threonine-protein phosphatase 2B catalytic subunit beta isoform isoform X8 [K04348; EC 3.1.3.16]
- RUNX3 (102991197): runt-related transcription factor 3 isoform X2 [K09279]
- IL12RB1 (102991223): interleukin-12 receptor subunit beta-1 isoform X2 [K05063]
- 102991572: interleukin 12 receptor beta-2 [K05064]
- LCK (102992010): LOW QUALITY PROTEIN: tyrosine-protein kinase Lck [K05856; EC 2.7.10.2]
- PLCG1 (102992700): 1-phosphatidylinositol 4,5-bisphosphate phosphodiesterase gamma-1 isoform X1 [K01116; EC 3.1.4.11]
- 102992942: MHC class II antigen [K06752]
- NFATC2 (102993777): nuclear factor of activated T-cells, cytoplasmic 2 isoform X5 [K17332]
- DLL4 (102993790): delta-like protein 4 [K06051]
- 102994322: MHC class II antigen [K06752]
- STAT5B (102994339): signal transducer and activator of transcription 5B [K11224]
- 102994605: MHC class II antigen [K06752]
- DLL3 (102994639): delta-like protein 3 [K06051]
- PPP3CA (102994784): protein phosphatase 3 catalytic subunit alpha isoform X1 [K04348; EC 3.1.3.16]
- TBX21 (102995274): T-box transcription factor TBX21 [K10166]
- IL2RB (102995923): interleukin-2 receptor subunit beta [K05069]
- NFKBIB (102995931): NF-kappa-B inhibitor beta [K02581]
- 102996082: LOW QUALITY PROTEIN: recombining binding protein suppressor of hairless-like [K06053]
- MAPK8 (102996353): mitogen-activated protein kinase 8 isoform X3 [K04440; EC 2.7.11.24]
- ZAP70 (102996375): tyrosine-protein kinase ZAP-70 isoform X1 [K07360; EC 2.7.10.2]
- IFNGR2 (102997040): interferon gamma receptor 2 isoform X2 [K05133]
- PPP3R2 (112065477): LOW QUALITY PROTEIN: calcineurin subunit B type 2 [K06268]
- PPP3R1 (112067521): calcineurin subunit B type 1 [K06268]
- NFATC1 (114484431): nuclear factor of activated T-cells, cytoplasmic 1 isoform X1 [K04446]
- 114485485: NF-kappa-B essential modulator-like isoform X1 [K07210]

[Compounds on the reference map, across all species]
Calcium cation; Diacylglycerol; D-myo-Inositol 1,4,5-trisphosphate

This pathway is Th1 and Th2 cell differentiation - Physeter macrocephalus (sperm whale).
KEGG pathway pcad04658
Class: Organismal Systems > Immune system

Immunity to different classes of microorganisms is orchestrated by separate lineages of effector T helper (TH)-cells, which differentiate from naive CD4+ precursor cells in response to cues provided by antigen presenting cells (APC) and include T helper type 1 (Th1) and Th2. Th1 cells are characterized by the transcription factor T-bet and signal transducer and activator of transcription (STAT) 4, and the production of IFN-gamma. These cells stimulate strong cell-mediated immune responses, particularly against intracellular pathogens. On the other hand, transcription factors like GATA-3 and STAT6 drive the generation of Th2 cells that produce IL-4, IL-5 and IL-13 and are necessary for inducing the humoral response to combat parasitic helminths (type 2 immunity) and isotype switching to IgG1 and IgE. The balance between Th1/Th2 subsets determines the susceptibility to disease states, where the improper development of Th2 cells can lead to allergy, while an overactive Th1 response can lead to autoimmunity.

[Related pathways]
- MAPK signaling pathway; Calcium signaling pathway; NF-kappa B signaling pathway; Notch signaling pathway; Cell adhesion molecule (CAM) interaction; JAK-STAT signaling pathway; T cell receptor signaling pathway
